Polypeptide chain elongation in Arsukibacterium tuosuense

Class: Protein biosynthesis. Proteins placed by automatic annotation (unreviewed entries).

Other members. Genes: efp (SAMN06297280_0591, A0A285I650)
